Pyridoxal phosphate biosynthesis in Pseudopuniceibacterium antarcticum HQ09

Genome GCF_014899185.1 (Alphaproteobacteria); 6 of 8 orthologous groups present.

- PdxB, 4-phosphoerythronate dehydrogenase (COG1052; EC 1.1.1.290): F3W81_RS03135 (WP_193082217.1, 637 aa), F3W81_RS10750 (WP_193079168.1, 318 aa), F3W81_RS19265 (WP_193081101.1, 313 aa), F3W81_RS19500 (WP_193081163.1, 328 aa)
- dxs, Deoxyxylulose-5-phosphate synthase (COG1154; EC 2.2.1.7): F3W81_RS15825 (WP_193080140.1, 641 aa)
- pdxA, 4-hydroxy-L-threonine phosphate dehydrogenase PdxA (COG1995; EC 1.1.1.262): F3W81_RS04800 (WP_193082511.1, 335 aa)
- pdxJ, Pyridoxine 5'-phosphate synthase PdxJ (COG0854; EC 2.6.99.2): F3W81_RS13765 (WP_193079708.1, 250 aa)
- pdxK, Pyridoxal/pyridoxine/pyridoxamine kinase (COG2240; EC 2.7.1.35): F3W81_RS10030 (WP_193083437.1, 282 aa)
- pdxH, Pyridoxine/pyridoxamine 5'-phosphate oxidase (COG0259; EC 1.4.3.5): F3W81_RS02975 (WP_193082189.1, 201 aa)
Not found in this genome: SNZ1 (COG0214), SNZ2 (COG0311)
